A KEGG organism pathway
Organism: Streptomyces rapamycinicus (Prokaryotes > Bacteria > Actinomycetota > Streptomyces)
Projected from a reference pathway through KEGG orthologs, so not all of it need apply to this organism.

## Reactions
UDP-glucose => UDP-glucuronate. UDP-glucose + H2O + 2 NAD+ <=> UDP-glucuronate + 2 NADH + 2 H+ (R00286, EC 1.1.1.22). Catalysed by UDPglucose 6-dehydrogenase: M271_44880, M271_29415.
Ascorbate => L-Ascorbate 6-phosphate. Protein N(pi)-phospho-L-histidine + Ascorbate <=> Protein histidine + L-Ascorbate 6-phosphate (R07671, EC 2.7.1.194). Catalysed by ascorbate PTS system EIIA or EIIAB component: M271_47105; ascorbate PTS system EIIC component: M271_47110.
L-Xylulose 5-phosphate => L-Ribulose 5-phosphate. L-Ribulose 5-phosphate <=> L-Xylulose 5-phosphate (R03244, EC 5.1.3.22). Catalysed by L-ribulose-5-phosphate 3-epimerase: M271_39305.
L-Galactose => L-Galactono-1,4-lactone. L-Galactose + NAD+ <=> L-Galactono-1,4-lactone + NADH + H+ (R07675, EC 1.1.1.122). Catalysed by D-threo-aldose 1-dehydrogenase: M271_42260, M271_38425.
D-Glucuronolactone <=> D-Glucarate. D-Glucuronolactone + NAD+ + 2 H2O <=> D-Glucarate + NADH + H+ (R02957, EC 1.2.1.3). Catalysed by aldehyde dehydrogenase (NAD+): M271_44465, M271_28960, M271_50195, M271_27025, M271_00610, M271_34055, M271_39495.
D-Glucarate <=> 5-Dehydro-4-deoxy-D-glucarate. D-Glucarate <=> 5-Dehydro-4-deoxy-D-glucarate + H2O (R02752, EC 4.2.1.40). Catalysed by glucarate dehydratase: M271_48900, M271_46845, M271_45160.
5-Dehydro-4-deoxy-D-glucarate <=> 2,5-Dioxopentanoate. 5-Dehydro-4-deoxy-D-glucarate <=> 2,5-Dioxopentanoate + H2O + CO2 (R02279, EC 4.2.1.41). Catalysed by 5-dehydro-4-deoxyglucarate dehydratase: M271_39220, M271_36830.
2,5-Dioxopentanoate <=> 2-Oxoglutarate. 2,5-Dioxopentanoate + NADP+ + H2O <=> 2-Oxoglutarate + NADPH + H+ (R00264, EC 1.2.1.26, 1.2.1.3). Catalysed by aldehyde dehydrogenase (NAD+): M271_44465, M271_28960, M271_50195, M271_27025, M271_00610, M271_34055, M271_39495; 2,5-dioxopentanoate dehydrogenase: M271_39215.
D-Glucarate <=> 2-Dehydro-3-deoxy-D-glucarate. D-Glucarate <=> 2-Dehydro-3-deoxy-D-glucarate + H2O (R08056, EC 4.2.1.40). Catalysed by glucarate dehydratase: M271_48900, M271_46845, M271_45160.
D-Galacturonate => D-Galactaro-1,5-lactone. D-Galacturonate + NAD+ <=> D-Galactaro-1,5-lactone + NADH + H+ (R10841, EC 1.1.1.203). Catalysed by uronate dehydrogenase: M271_36825.
D-Galactaro-1,4-lactone <=> 5-Dehydro-4-deoxy-D-glucarate (R10847, EC 5.5.1.27). Catalysed by D-galactarolactone cycloisomerase: M271_03750.
2-Dehydro-3-deoxy-D-xylonate <=> 2,5-Dioxopentanoate. 2-Dehydro-3-deoxy-D-xylonate <=> 2,5-Dioxopentanoate + H2O (R09186, EC 4.2.1.141). Catalysed by 2-dehydro-3-deoxy-D-arabinonate dehydratase: M271_45795.
D-Galactarate <=> 5-Dehydro-4-deoxy-D-glucarate. D-Galactarate <=> 5-Dehydro-4-deoxy-D-glucarate + H2O (R05608, EC 4.2.1.42). Catalysed by L-talarate/galactarate dehydratase: M271_46835.

## Compounds on the reference map, across all species
Pyruvate; 2-Oxoglutarate; UDP-glucose; Ascorbate; GDP-mannose; myo-Inositol; UDP-glucuronate; D-Glucuronate; D-Arabinose; D-Xylulose 5-phosphate; L-Arabinose; D-Galacturonate; 2,5-Dioxopentanoate; L-Arabinonate; D-Tagaturonate; UDP-D-galacturonate; 3-Dehydro-L-gulonate; D-Arabinono-1,4-lactone; 5-Dehydro-4-deoxy-D-glucarate; 2-Dehydro-3-deoxy-L-arabinonate; L-Gulonate; D-Glucarate; D-Arabinonate; D-Galactarate; L-Gulono-1,4-lactone; Monodehydroascorbate; L-Ribulose 5-phosphate; L-Arabinono-1,4-lactone; L-Galactono-1,4-lactone; 2-Hydroxy-3-oxopropanoate; Threonate; L-Galactose; GDP-L-galactose; D-Glucuronolactone; beta-D-Glucuronoside; 3-Dehydro-L-threonate; L-xylo-Hexulonolactone; L-Xylulose 5-phosphate; 2-Dehydro-3-deoxy-D-xylonate; 2-Dehydro-3-deoxy-D-glucarate; 1-Phospho-alpha-D-galacturonate; (4R,5S)-4,5,6-Trihydroxy-2,3-dioxohexanoate; D-Glucuronate 1-phosphate; L-Xylonate; L-Lyxonate; Dehydroascorbate; Dehydro-D-arabinono-1,4-lactone; 3-Dehydro-L-gulonate 6-phosphate; L-Gulose; L-Gulose 1-phosphate; GDP-L-gulose; beta-L-Galactose 1-phosphate; L-Galactonate; L-Ascorbate 6-phosphate; D-Galactaro-1,5-lactone; D-Galactaro-1,4-lactone; L-Galactono-1,5-lactone

This pathway is Ascorbate and aldarate metabolism - Streptomyces rapamycinicus.
KEGG pathway src00053
Class: Metabolism > Carbohydrate metabolism

## Related pathways
Citrate cycle (TCA cycle); Pentose and glucuronate interconversions; Fructose and mannose metabolism; Amino sugar and nucleotide sugar metabolism; Glyoxylate and dicarboxylate metabolism
